Organism: Acidisphaera rubrifaciens HS-AP3. Proteins placed by automatic annotation (unreviewed entries).

Sub-pathway: NAD(+) from deamido-NAD(+) (L-Gln route)
Step 1 of 1: NAD(+) synthase (glutamine-hydrolyzing) (EC 6.3.5.1). Genes: nadE (Asru_0679_04, A0A0D6P967)
  deamido-NAD(+) + L-glutamine + ATP + H2O = L-glutamate + AMP + diphosphate + NAD(+) + H(+) [RHEA:24384]

Sub-pathway: quinolinate from iminoaspartate
Step 1 of 1: quinolinate synthase (EC 2.5.1.72). Genes: nadA (Asru_0221_02, A0A0D6P758)
  iminosuccinate + dihydroxyacetone phosphate = quinolinate + phosphate + 2 H2O + H(+) [RHEA:25888]

Pathway: NAD(+) biosynthesis (cofactor biosynthesis) in Acidisphaera rubrifaciens HS-AP3.
